2-deoxy-D-ribose 1-phosphate degradation in Paenibacillus paeoniae

Class: Carbohydrate degradation. Proteins placed by automatic annotation (unreviewed entries).

Sub-pathway: D-glyceraldehyde 3-phosphate and acetaldehyde from 2-deoxy-alpha-D-ribose 1-phosphate
Step 2 of 2: deoxyribose-phosphate aldolase (EC 4.1.2.4). Genes: deoC (DX130_17715, A0A371PEI3)
  2-deoxy-D-ribose 5-phosphate = D-glyceraldehyde 3-phosphate + acetaldehyde [RHEA:12821]
